Organism: Caldibacillus debilis GB1. Proteins placed by automatic annotation (unreviewed entries).

Sub-pathway: heme A from heme O
Step 1 of 1: heme a synthase (EC 1.17.99.9). Genes: ctaA (Cdeb_02458, A0A420VJL9)
  Fe(II)-heme o + 2 A + H2O = Fe(II)-heme a + 2 AH2 [RHEA:63388]

Pathway: heme A biosynthesis (porphyrin-containing compound metabolism) in Caldibacillus debilis GB1.
